Nucleotide excision repair - Lactobacillus xylocopicola
KEGG pathway lxo03420
Organism: Lactobacillus xylocopicola (Prokaryotes > Bacteria > Bacilli > Lactobacillus)
Genes are placed on KEGG's reference pathway by orthology. The organism may not use every step.
Class: Genetic Information Processing > Replication and repair

Nucleotide excision repair (NER) is a mechanism to recognize and repair bulky DNA damage caused by compounds, environmental carcinogens, and exposure to UV-light. In humans hereditary defects in the NER pathway are linked to at least three diseases: xeroderma pigmentosum (XP), Cockayne syndrome (CS), and trichothiodystrophy (TTD). The repair of damaged DNA involves at least 30 polypeptides within two different sub-pathways of NER known as transcription-coupled repair (TCR-NER) and global genome repair (GGR-NER). TCR refers to the expedited repair of lesions located in the actively transcribed strand of genes by RNA polymerase II (RNAP II). In GGR-NER the first step of damage recognition involves XPC-hHR23B complex together with XPE complex (in prokaryotes, uvrAB complex). The following steps of GGR-NER and TCR-NER are similar.

Genes
trcF (KIM322_11970): transcription-repair-coupling factor [K03723; EC 5.6.2.4]
uvrA (KIM322_05140): UvrABC system protein A [K03701]
KIM322_14750: excinuclease ABC subunit A [K03701]
uvrB (KIM322_05130): UvrABC system protein B [K03702]
uvrC (KIM322_07030): UvrABC system protein C [K03703]
KIM322_01740: DNA helicase [K03657; EC 5.6.2.4]
pcrA (KIM322_04280): DNA helicase [K03657; EC 5.6.2.4]
polA (KIM322_10100): DNA polymerase [K02335; EC 2.7.7.7]
ligA (KIM322_04290): DNA ligase [K01972; EC 6.5.1.2]
